# Cytoskeleton organisation > microtubular network > microtubule dynamics > microtubule growth pause state regulator (SPR2)

Organism: Oropetium thomaeum
Source: MapMan bin assignment (PLAZA 5.0)

Genes assigned to this bin (1):
- Ot_Chr7_g13488

Identifier: 20.1.5.3
Parent bin: Cytoskeleton organisation > microtubular network > microtubule dynamics
